Organism: Spirodela polyrhiza
Source: MapMan bin assignment (PLAZA 5.0)

Genes assigned to this bin (4):
Spipo15G0000800, Spipo4G0023100, Spipo15G0000900, Spipo20G0034700

MapMan bin: External stimuli response > light > UV-A/blue light > phototropin-mediated photoperception > phototropin signalling factor (PKS)
Identifier: 26.1.2.2.3
Parent bin: External stimuli response > light > UV-A/blue light > phototropin-mediated photoperception
